L-threonine biosynthesis in Methylobacterium aquaticum

Class: Amino-acid biosynthesis. Proteins placed by automatic annotation (unreviewed entries).

Sub-pathway: L-threonine from L-aspartate
Step 1 of 5: aspartate kinase (EC 2.7.2.4). Genes: lysC (Maq22A_c01955, A0A0C6FFS2), VP06_18640 (A0A0J6SE14)
  L-aspartate + ATP = 4-phospho-L-aspartate + ADP [RHEA:23776]
Step 2 of 5: aspartate-semialdehyde dehydrogenase (EC 1.2.1.11). Genes: asd (Maq22A_c10880, A0A0C6EYV8), asd (VP06_15945, A0A0J6SJ82)
  L-aspartate 4-semialdehyde + phosphate + NADP(+) = 4-phospho-L-aspartate + NADPH + H(+) [RHEA:24284]
Step 4 of 5: homoserine kinase (EC 2.7.1.39). Genes: thrB (Maq22A_1p30280, A0A0C6FSF2), thrB (VP06_31225, A0A0J6UMK9)
  L-homoserine + ATP = O-phospho-L-homoserine + ADP + H(+) [RHEA:13985]
Step 5 of 5: threonine synthase (EC 4.2.3.1). Genes: thrC (Maq22A_c26730, A0A0C6FRY0), VP06_01970 (A0A0J6T4P5)
  O-phospho-L-homoserine + H2O = L-threonine + phosphate [RHEA:10840]

Not placed at a step:
Other members. Genes: thrA (Maq22A_c14725, A0A0C6F0L5), VP06_06365 (A0A0J6SSQ2)
